Lipoprotein biosynthesis (diacylglyceryl transfer) in Mixta intestinalis

Class: Protein modification. Proteins placed by automatic annotation (unreviewed entries).

Member: phosphatidylglycerol--prolipoprotein diacylglyceryl transferase (EC 2.5.1.145). Genes: lgt (C7M51_02583, A0A6P1Q1T4)
  L-cysteinyl-[prolipoprotein] + a 1,2-diacyl-sn-glycero-3-phospho-(1'-sn-glycerol) = an S-1,2-diacyl-sn-glyceryl-L-cysteinyl-[prolipoprotein] + sn-glycerol 1-phosphate + H(+) [RHEA:56712]
